AGORA2 Slackia exigua ATCC 700122, a genome-scale metabolic model of Slackia exigua ATCC 700122: subsystems with one or two reactions

Beta-alanine metabolism
- 4-Aminobutanal + Water + Nicotinamide adenine dinucleotide -> 4-Aminobutanoate + 2 proton + Nicotinamide adenine dinucleotide - reduced in the cytosol. Aminobutyraldehyde Dehydrogenase (EC 1.2.1.-, 1.2.1.19, 1.2.1.3), encoded by g.2778.peg.1622.

Ubiquinone and other terpenoid-quinone biosynthesis
- 1,4-Dihydroxy-2-naphthoate + all-trans-Octaprenyl diphosphate -> 2-Demethylmenaquinone 8 + Carbon dioxide + proton + Diphosphate in the cytosol. 1,4-dihydroxy-2-naphthoate octaprenyltransferase, encoded by 649764.3.146.peg.
- 2-Demethylmenaquinone 8 + S-Adenosyl-L-methionine <-> S-Adenosyl-L-homocysteine + proton + Menaquinone 8 in the cytosol. S-adenosylmethione:2-demthylmenaquinone methyltransferase (menaquinone 8), encoded by 649764.3.861.peg.

Glutathione metabolism
- L-cysteinylglycine + Water -> L-cysteine + Glycine in the cytosol. Alanyl Aminopeptidase (Cys-Gly) (EC 3.4.11.1, 3.4.11.2, 3.4.11.23, 3.4.13.-, 3.4.13.18), encoded by (g.2778.peg.1348 or g.2778.peg.127) or g.2778.peg.1750.
- 2 Reduced glutathione + Hydrogen peroxide -> Oxidized glutathione + 2 Water in the cytosol. Glutathione Peroxidase (EC 1.11.1.9), encoded by g.2778.peg.808 or g.2778.peg.808.

Biotin metabolism
- Holocarboxylase (biotin covalent bound to Lys residue of apoC) + ATP + Bicarbonate -> ADP + Carboxybiotin-carboxyl-carrier protein + proton + hydrogenphosphate in the cytosol. biotin-carboxyl-carrier-protein:carbon-dioxide ligase (ADP-forming), encoded by g.2778.peg.1197 and unknown genes.

Others
- NG,NG-Dimethyl-L-arginine + Water <-> L-citrulline + Dimethylamine in the cytosol. NG,NG-Dimethyl-L-arginine dimethylamidohydrolase (EC 3.5.3.18), encoded by g.2778.peg.216 or g.2778.peg.56.
- Water + Peptide-L-methionine + Oxidized thioredoxin <-> Peptide-L-methionine (R)-S-oxide + Reduced thioredoxin in the cytosol. Peptide-methionine thioredoxin-disulfide S-oxidoreductase, encoded by g.2778.peg.687.

tRNA Charging
- L-Glutamyl-tRNA(Glu) + proton + Nicotinamide adenine dinucleotide phosphate - reduced -> L-Glutamate 1-semialdehyde + Nicotinamide adenine dinucleotide phosphate + tRNA (Glu) in the cytosol. glutamyl-tRNA reductase (EC 1.2.1.70), encoded by g.2778.peg.1427.
- ATP + L-glutamate + tRNA (Glu) -> AMP + L-Glutamyl-tRNA(Glu) + Diphosphate in the cytosol. Glutamyl-tRNA synthetase (EC 6.1.1.17), encoded by g.2778.peg.1331.

Tetrahydrobiopterin metabolism
- GTP + Water -> 7,8-dihydroneopterin 3-triphosphate(4-) + Formate + proton in the cytosol. GTP Cyclohydrolase I (EC 3.5.4.16), encoded by 649764.3.1085_1.peg.

Lipopolysaccharide biosynthesis
- CTP + 3-Deoxy-D-manno-2-octulosonate -> CMP-3-deoxy-D-manno-octulosonate + Diphosphate in the cytosol. 3-deoxy-manno-octulosonate cytidylyltransferase (EC 2.7.7.38), encoded by g.2778.peg.638.

Nitrogen metabolism
- 16 ATP + 8 Reduced ferredoxin + 16 Water + 2 Nitrogen -> 16 ADP + 8 Oxidized ferredoxin + 2 Hydrogen + 12 proton + 4 Ammonium + 16 hydrogenphosphate in the cytosol. Nitrogenase (EC 1.19.6.1), encoded by g.2778.peg.222 or g.2778.peg.499.

Benzoate degradation
- 5-Oxo-4,5-dihydrofuran-2-acetate + Water -> 3-Oxoadipate + proton in the cytosol. 3-oxoadipate enol-lactone hydrolase (EC 3.1.1.24), encoded by g.2778.peg.1506.

Oxidative phosphorylation
- Water + Diphosphate -> proton + 2 hydrogenphosphate in the cytosol. Inorganic Diphosphatase (EC 3.6.1.1), encoded by g.2778.peg.1508.

Pentose and glucuronate interconversions
- L-Ribulose 5-phosphate <-> L-Xylulose 5-phosphate in the cytosol. L-ribulose-5-phosphate 3-epimerase (EC 5.1.3.22, 5.-.-.-), encoded by 649764.3.95_38.peg.
- aldehydo-D-xylose <-> D-xylulose in the cytosol. xylose isomerase (EC 5.3.1.5), encoded by g.2778.peg.1436.

Vitamin A metabolism
- Nicotinamide adenine dinucleotide + All-trans-Retinol <-> proton + Nicotinamide adenine dinucleotide - reduced + All-trans-Retinal in the cytosol. Retinol Dehydrogenase (All-Trans) (EC 1.1.1.1, 1.1.1.105), encoded by g.2778.peg.1369.

Carbon fixation in photosynthetic organisms
- Water + Sedoheptulose 1,7-bisphosphate -> hydrogenphosphate + Sedoheptulose 7-phosphate in the cytosol. Sedoheptulose 1,7-bisphosphate 1-phosphohydrolase, encoded by g.2778.peg.823.

ROS detoxification
- Hydrogen peroxide + Reduced thioredoxin -> 2 Water + Oxidized thioredoxin in the cytosol. hydrogen peroxide reductase (thioredoxin) (EC 1.11.1.7), encoded by g.2778.peg.1748.

Fructose and mannose metabolism
- ATP + D-Glyceraldehyde -> ADP + Glyceraldehyde 3-phosphate + proton in the cytosol. Triokinase (EC 2.7.1.28), encoded by g.2778.peg.236.
- D-glucose <-> D-Fructose in the cytosol. xylose isomerase (EC 5.3.1.5), encoded by g.2778.peg.1436.

Bile acid synthesis
- Nicotinamide adenine dinucleotide + 5beta-cholestane-3alpha,7alpha,26-triol <-> proton + Nicotinamide adenine dinucleotide - reduced + 3alpha,7alpha-dihydroxy-5beta-cholestan-26-al in the cytosol. Alcohol Dehydrogenase Bile Acid Biosynthesis, encoded by g.2778.peg.1369.